DNA replication in Poecilia latipinna

Class: Genetic information processing. Proteins placed by automatic annotation (unreviewed entries).

Member: ribonucleoside-diphosphate reductase (EC 1.17.4.1). Genes: ENSPLAG00000000790.1 (A0A3B3UTD9), ENSPLAG00000022277.1 (A0A3B3UYG3)
  a 2'-deoxyribonucleoside 5'-diphosphate + [thioredoxin]-disulfide + H2O = a ribonucleoside 5'-diphosphate + [thioredoxin]-dithiol [RHEA:23252]
